# Bacterial invasion of epithelial cells - Plasmodium chabaudi
KEGG pathway pcb05100
Organism: Plasmodium chabaudi (Eukaryotes > Protists > Alveolates > Apicomplexans)
Derived from the reference map by orthology, which does not show that the pathway is active here.
Only part of this genome's gene assignments is listed here.
Class: Human Diseases > Infectious disease: bacterial

Genes
PCHAS_1436700: clathrin heavy chain, putative [K04646]
PCHAS_0915000: actin-related protein 2/3 complex subunit 1, putative [K05757]
